Reactions with no subsystem in Haematomicrobium sanguinis DSM 21259
Subsystem of EMBL GEMs Haematomicrobium sanguinis DSM 21259, a genome-scale metabolic model of Haematomicrobium sanguinis DSM 21259. It holds 18 reactions and 11 genes.

reaction | equation | compartment | EC | gene rule | PMID
ECOAH5_2: 3 hydroxyacyl CoA dehydratase  3 hydroxydodecanoyl CoA | (S)-3-Hydroxydodecanoyl-CoA <=> H2O + Trans Dodec 2 enoyl CoA | cytosol | - | WP_026529415.1 or WP_026529427.1 | -
FLDO: NAD(P)H-flavin oxidoreductase | Reduced FMN + Nicotinamide adenine dinucleotide phosphate => FMN + H+ + Nicotinamide adenine dinucleotide phosphate - reduced | cytosol | 1.5.1.39 | WP_026530220.1 or WP_035745974.1 | -
KARA1i: Acetohydroxy acid isomeroreductase | (S)-2-Acetolactate + H+ + Nicotinamide adenine dinucleotide phosphate - reduced => (R)-2,3-Dihydroxy-3-methylbutanoate + Nicotinamide adenine dinucleotide phosphate | cytosol | 1.1.1.86 | WP_026530455.1 | -
KAT2: 3-ketoacyl-CoA thiolase | 3-Oxohexanoyl-CoA + Coenzyme A => Acetyl-CoA + Butanoyl-CoA | cytosol | 2.3.1.9 | WP_026530696.1 | -
KAT3: 3-ketoacyl-CoA thiolase | 3-Oxooctanoyl-CoA + Coenzyme A => Acetyl-CoA + Hexanoyl-CoA (n-C6:0CoA) | cytosol | 2.3.1.9 | WP_026530696.1 | -
KAT4: 3-ketoacyl-CoA thiolase | 3-Oxodecanoyl-CoA + Coenzyme A => Acetyl-CoA + Octanoyl-CoA (n-C8:0CoA) | cytosol | 2.3.1.9 | WP_026530696.1 | -
KAT5: 3-ketoacyl-CoA thiolase | 3-Oxododecanoyl-CoA + Coenzyme A => Acetyl-CoA + Decanoyl-CoA (n-C10:0CoA) | cytosol | 2.3.1.9 | WP_026530696.1 | -
KAT6: 3-ketoacyl-CoA thiolase | 3-Oxotetradecanoyl-CoA + Coenzyme A => Acetyl-CoA + Dodecanoyl-CoA (n-C12:0CoA) | cytosol | 2.3.1.9 | WP_026530696.1 | -
KAT7: 3-ketoacyl-CoA thiolase | 3-Oxohexadecanoyl-CoA + Coenzyme A => Acetyl-CoA + Tetradecanoyl-CoA (n-C14:0CoA) | cytosol | 2.3.1.9 | WP_026530696.1 | -
NCTPPRT: Nicotinate phosphoribosyltransferase | Nicotinate D-ribonucleotide + Diphosphate <=> H+ + Nicotinate + 5-Phospho-alpha-D-ribose 1-diphosphate | cytosol | - | WP_075204348.1 | -
PGM_1: Phosphoglycerate mutase | 3-Phospho-D-glycerate <=> D-Glycerate 2-phosphate | cytosol | 5.4.2.12 | WP_026529864.1 | -
PPGKr | D-Glucose 6-phosphate + H2O => D-Glucose + Phosphate | cytosol | 3.1.3.9 | WP_026529574.1 | -
PPTHpp: Phosphonate hydrogenase (periplasm) | H2O + Phosphonate => H2 + Phosphate | periplasm | - | WP_075204273.1 | -
SCYSSL_1: SCYSSL | 2 Reduced glutathione + S-Sulfo-L-cysteine <=> L-Cysteine + Oxidized glutathione + H+ + Sulfite | cytosol | - | - | -
Growth: Biomass reaction | 0.000215957 10-Formyltetrahydrofolate + 0.497466 L-Alanine + 0.000215957 S-Adenosyl-L-methionine + 0.286451 L-Arginine + 0.233442 L-Asparagine + 0.233442 L-Aspartate + 52.4155 ATP + 0.00504062 Calcium + 0.00504062 Chloride + 0.000557809 Coenzyme A + 9.68419e-05 Co2+ + 0.129292 CTP + 0.000686609 Cu2+ + 0.0886878 L-Cysteine + 0.0253397 DATP + 0.0261638 DCTP + 0.0261638 DGTP + 0.0253397 DTTP + 0.000215957 Flavin adenine dinucleotide oxidized + 0.00650293 Fe2+ + 0.00756142 Fe3+ + 0.254849 L-Glutamine + 0.254849 L-Glutamate + 0.59329 Glycine + 0.208303 GTP + 47.0666 H2O + 0.0917461 L-Histidine + 0.281354 L-Isoleucine + 0.189029 Potassium + 0.436303 L-Leucine + 0.332324 L-Lysine + 0.148832 L-Methionine + 0.00840103 Magnesium + 0.000215957 5,10-Methylenetetrahydrofolate + 0.000669178 Mn2+ + 9.68419e-05 Menaquinol 8 + 0.00177318 Nicotinamide adenine dinucleotide + 0.000432883 Nicotinamide adenine dinucleotide phosphate + 0.179414 L-Phenylalanine + 0.214074 L-Proline + 0.000215957 Pyridoxal 5'-phosphate + 0.000215957 Riboflavin + 0.208977 L-Serine + 0.004201 Sulfate + 0.000215957 5,6,7,8-Tetrahydrofolate + 0.000215957 Thiamine diphosphate + 0.245675 L-Threonine + 0.0550478 L-Tryptophan + 0.133541 L-Tyrosine + 0.0968419 Undecaprenyl-diphospho-N-acetylmuramoyl-(N-acetylglucosamine)-L-ala-D-glu-meso-2,6-diaminopimeloyl-D-ala-D-ala + 0.139553 UTP + 0.409798 L-Valine + 0.000330231 Zinc => 52.2462 ADP + 52.2462 H+ + 52.242 Phosphate + 0.749462 Diphosphate | cytosol | - | - | -
CYSTGL_1: Cystathionine g lyase | H2O + L Cystathionine => 2-Oxobutanoate + L-Cysteine + Ammonium | cytosol | - | WP_026531274.1 | -
CYSTL_1: Cystathionine b lyase | H2O + L Cystathionine => L-Homocysteine + Ammonium + Pyruvate | cytosol | - | WP_026531274.1 | -
CYSTS_2: Cystathionine b synthase | L-Homocysteine + L-Serine => H2O + L Cystathionine | cytosol | - | - | -